A KEGG organism pathway
Organism: Sphingobacterium siyangense (Prokaryotes > Bacteria > Bacteroidota > Sphingobacterium)
Derived from the reference map by orthology, which does not show that the pathway is active here.

[Reactions]
epsilon-Caprolactone => 6-Hydroxyhexanoic acid. epsilon-Caprolactone + H2O <=> 6-Hydroxyhexanoic acid (R03751, EC 3.1.1.17). Catalysed by gluconolactonase: JVX97_22235, JVX97_15015.
5-Carboxy-2-pentenoyl-CoA => (3S)-3-Hydroxyadipyl-CoA. 5-Carboxy-2-pentenoyl-CoA + H2O <=> (3S)-3-Hydroxyadipyl-CoA (R06942, EC 4.2.1.17). Catalysed by 3-hydroxyacyl-CoA dehydrogenase / enoyl-CoA hydratase / 3-hydroxybutyryl-CoA epimerase: JVX97_13305.
(3S)-3-Hydroxyadipyl-CoA => 3-Oxoadipyl-CoA. (3S)-3-Hydroxyadipyl-CoA + NAD+ <=> 3-Oxoadipyl-CoA + NADH + H+ (R06941, EC 1.1.1.35). Catalysed by 3-hydroxyacyl-CoA dehydrogenase: JVX97_08820; 3-hydroxyacyl-CoA dehydrogenase / enoyl-CoA hydratase / 3-hydroxybutyryl-CoA epimerase: JVX97_13305.

The pathway described above: Caprolactam degradation - Sphingobacterium siyangense
KEGG pathway ssiy00930
Class: Metabolism > Xenobiotics biodegradation and metabolism
